Aminoacyl-tRNA biosynthesis - Candidatus Electrothrix laxa
KEGG pathway elax00970
Organism: Candidatus Electrothrix laxa (Prokaryotes > Bacteria > Thermodesulfobacteriota > Electrothrix)
Projected from a reference pathway through KEGG orthologs, so not all of it need apply to this organism.
Only part of this genome's gene assignments is listed here.
Class: Genetic Information Processing > Translation

Reactions:
- L-Tyrosine => L-Tyrosyl-tRNA(Tyr). ATP + L-Tyrosine + tRNA(Tyr) <=> AMP + Diphosphate + L-Tyrosyl-tRNA(Tyr) (R02918, EC 6.1.1.1). Catalysed by tyrosyl-tRNA synthetase: tyrS (KKHLCK_05140).
- L-Alanine => L-Alanyl-tRNA. ATP + L-Alanine + tRNA(Ala) <=> AMP + Diphosphate + L-Alanyl-tRNA (R03038, EC 6.1.1.7). Catalysed by alanyl-tRNA synthetase: alaS (KKHLCK_14025).
- L-Arginine => L-Arginyl-tRNA(Arg). ATP + L-Arginine + tRNA(Arg) <=> AMP + Diphosphate + L-Arginyl-tRNA(Arg) (R03646, EC 6.1.1.19). Catalysed by arginyl-tRNA synthetase: argS (KKHLCK_00560).
- L-Asparagine => L-Asparaginyl-tRNA(Asn). ATP + L-Asparagine + tRNA(Asn) <=> AMP + Diphosphate + L-Asparaginyl-tRNA(Asn) (R03648, EC 6.1.1.22). Catalysed by asparaginyl-tRNA synthetase: asnS (KKHLCK_11700).
- L-Asparaginyl-tRNA(Asn) => L-Aspartyl-tRNA(Asn). L-Asparaginyl-tRNA(Asn) + L-Glutamate + Orthophosphate + ADP <=> L-Aspartyl-tRNA(Asn) + L-Glutamine + ATP + H2O (R04212, EC 6.3.5.6). Catalysed by aspartyl-tRNA(Asn)/glutamyl-tRNA(Gln) amidotransferase subunit A: gatA (KKHLCK_16270); aspartyl-tRNA(Asn)/glutamyl-tRNA(Gln) amidotransferase subunit B: gatB (KKHLCK_15565); aspartyl-tRNA(Asn)/glutamyl-tRNA(Gln) amidotransferase subunit C: gatC (KKHLCK_08700).
- Glutaminyl-tRNA => L-Glutamyl-tRNA(Gln). Glutaminyl-tRNA + L-Glutamate + Orthophosphate + ADP <=> L-Glutamyl-tRNA(Gln) + L-Glutamine + ATP + H2O (R03905, EC 6.3.5.7). Catalysed by aspartyl-tRNA(Asn)/glutamyl-tRNA(Gln) amidotransferase subunit A: gatA; aspartyl-tRNA(Asn)/glutamyl-tRNA(Gln) amidotransferase subunit B: gatB; aspartyl-tRNA(Asn)/glutamyl-tRNA(Gln) amidotransferase subunit C: gatC.
- L-Histidine => L-Histidyl-tRNA(His). ATP + L-Histidine + tRNA(His) <=> AMP + Diphosphate + L-Histidyl-tRNA(His) (R03655, EC 6.1.1.21). Catalysed by histidyl-tRNA synthetase: hisS (KKHLCK_02140).
- L-Isoleucine => L-Isoleucyl-tRNA(Ile). ATP + L-Isoleucine + tRNA(Ile) <=> AMP + Diphosphate + L-Isoleucyl-tRNA(Ile) (R03656, EC 6.1.1.5). Catalysed by isoleucyl-tRNA synthetase: ileS (KKHLCK_15115).
- L-Leucine => L-Leucyl-tRNA. ATP + L-Leucine + tRNA(Leu) <=> AMP + Diphosphate + L-Leucyl-tRNA (R03657, EC 6.1.1.4). Catalysed by leucyl-tRNA synthetase: leuS (KKHLCK_09420).
- L-Lysine => L-Lysyl-tRNA. ATP + L-Lysine + tRNA(Lys) <=> AMP + Diphosphate + L-Lysyl-tRNA (R03658, EC 6.1.1.6). Catalysed by lysyl-tRNA synthetase, class II: lysS (KKHLCK_05940).
- L-Methionine => L-Methionyl-tRNA. ATP + L-Methionine + tRNA(Met) <=> AMP + Diphosphate + L-Methionyl-tRNA (R03659, EC 6.1.1.10). Catalysed by methionyl-tRNA synthetase: metG (KKHLCK_13530).
- L-Phenylalanine => L-Phenylalanyl-tRNA(Phe). ATP + L-Phenylalanine + tRNA(Phe) <=> AMP + Diphosphate + L-Phenylalanyl-tRNA(Phe) (R03660, EC 6.1.1.20). Catalysed by phenylalanyl-tRNA synthetase alpha chain: pheS (KKHLCK_01010).
- L-Serine => L-Seryl-tRNA(Ser). ATP + L-Serine + tRNA(Ser) <=> AMP + Diphosphate + L-Seryl-tRNA(Ser) (R03662, EC 6.1.1.11). Catalysed by seryl-tRNA synthetase: serS (KKHLCK_05655).
- L-Threonine => L-Threonyl-tRNA(Thr). ATP + L-Threonine + tRNA(Thr) <=> AMP + Diphosphate + L-Threonyl-tRNA(Thr) (R03663, EC 6.1.1.3). Catalysed by threonyl-tRNA synthetase: thrS (KKHLCK_00990).
- L-Aspartate => L-Aspartyl-tRNA(Asp). tRNA(Asp) + L-Aspartate + ATP <=> L-Aspartyl-tRNA(Asp) + Diphosphate + AMP (R05577, EC 6.1.1.12). Catalysed by aspartyl-tRNA synthetase: aspS (KKHLCK_02155).
- L-Glutamate => L-Glutamyl-tRNA(Glu). tRNA(Glu) + L-Glutamate + ATP <=> L-Glutamyl-tRNA(Glu) + Diphosphate + AMP (R05578, EC 6.1.1.17). Catalysed by glutamyl-tRNA synthetase: gltX (KKHLCK_01900).
- L-Serine => L-Seryl-tRNA(Sec). ATP + L-Serine + tRNA(Sec) <=> AMP + Diphosphate + L-Seryl-tRNA(Sec) (R08218, EC 6.1.1.11). Catalysed by seryl-tRNA synthetase: serS.

Other genes on the map:
- trnR (KKHLCK_10205): tRNA-Arg [K14219]
- trnN (KKHLCK_11695): tRNA Asn [K14220]
- trnC (KKHLCK_08290): tRNA Cys [K14222]
- trnQ (KKHLCK_15060): tRNA Gln [K14223]
- trnE (KKHLCK_03765): tRNA Glu [K14224]
- trnE (KKHLCK_15530): tRNA Glu [K14224]
- trnH (KKHLCK_01875): tRNA His [K14226]
- trnI (KKHLCK_15490): tRNA Ile [K14227]
- trnF (KKHLCK_14295): tRNA Phe [K14231]
- trnP (KKHLCK_03005): tRNA Pro [K14232]
- trnP (KKHLCK_11690): tRNA Pro [K14232]
- trnW (KKHLCK_17325): tRNA Trp [K14235]
- trnY (KKHLCK_17305): tRNA Tyr [K14236]
- trnU (KKHLCK_14600): tRNA Sec [K14238]
